Lysine biosynthesis - Candidatus Velamenicoccus archaeovorus
KEGG pathway vai00300
Organism: Candidatus Velamenicoccus archaeovorus (Prokaryotes > Bacteria > Omnitrophota > Velamenicoccus)
The steps and any description are KEGG's general ones. This genome's genes are matched to them by orthology.
Only part of this genome's gene assignments is listed here.
Class: Metabolism > Amino acid metabolism

[Lysine biosynthesis, DAP aminotransferase pathway, aspartate => lysine (module M00527, complete in this genome)]
Step 1: L-Aspartate => 4-Phospho-L-aspartate. ATP + L-Aspartate <=> ADP + 4-Phospho-L-aspartate (R00480, EC 2.7.2.4). Catalysed by aspartate kinase: BU251_04785.
Step 2: 4-Phospho-L-aspartate => L-Aspartate 4-semialdehyde. L-Aspartate 4-semialdehyde + Orthophosphate + NADP+ <=> 4-Phospho-L-aspartate + NADPH + H+ (R02291, EC 1.2.1.11). Catalysed by aspartate-semialdehyde dehydrogenase: BU251_05370.
Step 3: L-Aspartate 4-semialdehyde => (2S,4S)-4-Hydroxy-2,3,4,5-tetrahydrodipicolinate. L-Aspartate 4-semialdehyde + Pyruvate <=> (2S,4S)-4-Hydroxy-2,3,4,5-tetrahydrodipicolinate + H2O (R10147, EC 4.3.3.7). Catalysed by 4-hydroxy-tetrahydrodipicolinate synthase: BU251_05300.
Step 4: (2S,4S)-4-Hydroxy-2,3,4,5-tetrahydrodipicolinate => 2,3,4,5-Tetrahydrodipicolinate. 2,3,4,5-Tetrahydrodipicolinate + NAD+ + H2O <=> (2S,4S)-4-Hydroxy-2,3,4,5-tetrahydrodipicolinate + NADH + H+ (R04198, EC 1.17.1.8). Catalysed by 4-hydroxy-tetrahydrodipicolinate reductase: BU251_05295. Alternatively: 2,3,4,5-Tetrahydrodipicolinate + NADP+ + H2O <=> (2S,4S)-4-Hydroxy-2,3,4,5-tetrahydrodipicolinate + NADPH + H+ (R04199, EC 1.17.1.8). Catalysed by 4-hydroxy-tetrahydrodipicolinate reductase: BU251_05295.
Step 5: 2,3,4,5-Tetrahydrodipicolinate <=> LL-2,6-Diaminoheptanedioate. LL-2,6-Diaminoheptanedioate + 2-Oxoglutarate <=> 2,3,4,5-Tetrahydrodipicolinate + L-Glutamate + H2O (R07613, EC 2.6.1.83). Catalysed by LL-diaminopimelate aminotransferase: BU251_05290.
Step 6: LL-2,6-Diaminoheptanedioate <=> meso-2,6-Diaminoheptanedioate (R02735, EC 5.1.1.7). Catalysed by diaminopimelate epimerase: BU251_05305.
Step 7: meso-2,6-Diaminoheptanedioate => L-Lysine. meso-2,6-Diaminoheptanedioate <=> L-Lysine + CO2 (R00451, EC 4.1.1.20). Catalysed by diaminopimelate decarboxylase: BU251_05310.

[Lysine biosynthesis, succinyl-DAP pathway, aspartate => lysine (module M00016, partly present)]
Step 1: L-Aspartate => 4-Phospho-L-aspartate. Reaction R00480 (BU251_04785), as in step 1 of module M00527.
Step 2: 4-Phospho-L-aspartate => L-Aspartate 4-semialdehyde. Reaction R02291 (BU251_05370), as in step 2 of module M00527.
Step 3: L-Aspartate 4-semialdehyde => (2S,4S)-4-Hydroxy-2,3,4,5-tetrahydrodipicolinate. Reaction R10147 (BU251_05300), as in step 3 of module M00527.
Step 4: (2S,4S)-4-Hydroxy-2,3,4,5-tetrahydrodipicolinate => 2,3,4,5-Tetrahydrodipicolinate. Reaction R04198 (BU251_05295), as in step 4 of module M00527. Alternatively: Reaction R04199 (BU251_05295), as in step 4 of module M00527.
Step 5: 2,3,4,5-Tetrahydrodipicolinate => N-Succinyl-2-L-amino-6-oxoheptanedioate. Reaction R04365.
Step 6: N-Succinyl-2-L-amino-6-oxoheptanedioate <=> N-Succinyl-LL-2,6-diaminoheptanedioate. N-Succinyl-LL-2,6-diaminoheptanedioate + 2-Oxoglutarate <=> N-Succinyl-2-L-amino-6-oxoheptanedioate + L-Glutamate (R04475, EC 2.6.1.17). Catalysed by acetylornithine/N-succinyldiaminopimelate aminotransferase: BU251_05330.
Step 7: N-Succinyl-LL-2,6-diaminoheptanedioate => LL-2,6-Diaminoheptanedioate. N-Succinyl-LL-2,6-diaminoheptanedioate + H2O <=> Succinate + LL-2,6-Diaminoheptanedioate (R02734, EC 3.5.1.18). Catalysed by succinyl-diaminopimelate desuccinylase: BU251_08075.
Step 8: LL-2,6-Diaminoheptanedioate <=> meso-2,6-Diaminoheptanedioate. Reaction R02735 (BU251_05305), as in step 6 of module M00527.
Step 9: meso-2,6-Diaminoheptanedioate => L-Lysine. Reaction R00451 (BU251_05310), as in step 7 of module M00527.

[Further reactions]
meso-2,6-Diaminoheptanedioate => UDP-N-acetylmuramoyl-L-alanyl-gamma-D-glutamyl-meso-2,6-diaminopimelate. ATP + UDP-N-acetylmuramoyl-L-alanyl-D-glutamate + meso-2,6-Diaminoheptanedioate <=> ADP + Orthophosphate + UDP-N-acetylmuramoyl-L-alanyl-gamma-D-glutamyl-meso-2,6-diaminopimelate (R02788, EC 6.3.2.13). Catalysed by UDP-N-acetylmuramoyl-L-alanyl-D-glutamate--2,6-diaminopimelate ligase: BU251_05775.
UDP-N-acetylmuramoyl-L-alanyl-gamma-D-glutamyl-meso-2,6-diaminopimelate => UDP-N-acetylmuramoyl-L-alanyl-D-glutamyl-6-carboxy-L-lysyl-D-alanyl-D-alanine. ATP + UDP-N-acetylmuramoyl-L-alanyl-gamma-D-glutamyl-meso-2,6-diaminopimelate + D-Alanyl-D-alanine <=> ADP + Orthophosphate + UDP-N-acetylmuramoyl-L-alanyl-D-glutamyl-6-carboxy-L-lysyl-D-alanyl-D-alanine (R04617, EC 6.3.2.10). Catalysed by UDP-N-acetylmuramoyl-tripeptide--D-alanyl-D-alanine ligase: BU251_05770.
L-Homoserine <=> L-Aspartate 4-semialdehyde. L-Homoserine + NAD+ <=> L-Aspartate 4-semialdehyde + NADH + H+ (R01773, EC 1.1.1.3). Catalysed by homoserine dehydrogenase: BU251_04810.
L-Homoserine <=> L-Aspartate 4-semialdehyde. L-Homoserine + NADP+ <=> L-Aspartate 4-semialdehyde + NADPH + H+ (R01775, EC 1.1.1.3). Catalysed by homoserine dehydrogenase: BU251_04810.

[Modules complete in this genome]
Lysine biosynthesis, DAP aminotransferase pathway, aspartate => lysine (M00527)
